# RNA polymerase - Helicobacter pylori 26695
KEGG pathway hpy03020
Organism: Helicobacter pylori 26695 (Prokaryotes > Bacteria > Campylobacterota > Helicobacter)
Derived from the reference map by orthology, which does not show that the pathway is active here.
Class: Genetic Information Processing > Transcription

## Genes
HP_1198: DNA-directed RNA polymerase, beta subunit (rpoB) [K13797; EC 2.7.7.6]
HP_1293: DNA-directed RNA polymerase, alpha subunit (rpoA) [K03040; EC 2.7.7.6]
HP_0776: predicted coding region HP0776 [K03060; EC 2.7.7.6]
